Photosynthesis > photophosphorylation > photosystem II > photosynthetic acclimation > non-photochemical quenching (NPQ) > qE/qZ-type quenching
Malus domestica, MapMan bin assignment (PLAZA 5.0)

Identifier: 1.1.1.5.3.1
Parent bin: Photosynthesis > photophosphorylation > photosystem II > photosynthetic acclimation > non-photochemical quenching (NPQ)
Child terms with annotated genes: Photosynthesis > photophosphorylation > photosystem II > photosynthetic acclimation > non-photochemical quenching (NPQ) > qE/qZ-type quenching > pH-sensor protein (PsbS) (2); Photosynthesis > photophosphorylation > photosystem II > photosynthetic acclimation > non-photochemical quenching (NPQ) > qE/qZ-type quenching > xanthophyll cycle (5); Photosynthesis > photophosphorylation > photosystem II > photosynthetic acclimation > non-photochemical quenching (NPQ) > qE/qZ-type quenching > regulatory protein (FLAP1) (2); Photosynthesis > photophosphorylation > photosystem II > photosynthetic acclimation > non-photochemical quenching (NPQ) > qE/qZ-type quenching > regulatory protein (DLDG1) (2)

Photosynthesis > photophosphorylation > photosystem II > photosynthetic acclimation > non-photochemical quenching (NPQ) > qE/qZ-type quenching > pH-sensor protein (PsbS) (2):
MD08G1162600, MD15G1348200

Photosynthesis > photophosphorylation > photosystem II > photosynthetic acclimation > non-photochemical quenching (NPQ) > qE/qZ-type quenching > xanthophyll cycle (5):
MD02G1172400 MD02G1318300 MD07G1003000 MD15G1284500 MD12G1255200

Photosynthesis > photophosphorylation > photosystem II > photosynthetic acclimation > non-photochemical quenching (NPQ) > qE/qZ-type quenching > regulatory protein (FLAP1) (2):
MD04G1220400, MD12G1236800

Photosynthesis > photophosphorylation > photosystem II > photosynthetic acclimation > non-photochemical quenching (NPQ) > qE/qZ-type quenching > regulatory protein (DLDG1) (2):
MD04G1001800, MD10G1290500
